# Valine, leucine and isoleucine degradation - Scardovia inopinata
KEGG pathway sij00280
Organism: Scardovia inopinata (Prokaryotes > Bacteria > Actinomycetota > Scardovia)
Genes are placed on KEGG's reference pathway by orthology. The organism may not use every step.
Class: Metabolism > Amino acid metabolism

## Reactions
L-Leucine <=> 4-Methyl-2-oxopentanoate. L-Leucine + 2-Oxoglutarate <=> 4-Methyl-2-oxopentanoate + L-Glutamate (R01090, EC 2.6.1.42). Catalysed by branched-chain amino acid aminotransferase: SCIP_0989.
Enzyme N6-(dihydrolipoyl)lysine => Enzyme N6-(lipoyl)lysine. Enzyme N6-(dihydrolipoyl)lysine + NAD+ <=> Enzyme N6-(lipoyl)lysine + NADH + H+ (R07618, EC 1.8.1.4). Catalysed by dihydrolipoyl dehydrogenase: SCIP_0493.
Propanoyl-CoA => (S)-Methylmalonyl-CoA. ATP + Propanoyl-CoA + HCO3- <=> ADP + Orthophosphate + (S)-Methylmalonyl-CoA (R01859, EC 6.4.1.3). Catalysed by propionyl-CoA carboxylase beta subunit: SCIP_0275; acetyl-CoA/propionyl-CoA/long-chain acyl-CoA carboxylase, biotin carboxylase, biotin carboxyl carrier protein: SCIP_0274.
Acetyl-CoA <=> Acetoacetyl-CoA. 2 Acetyl-CoA <=> CoA + Acetoacetyl-CoA (R00238, EC 2.3.1.9). Catalysed by acetyl-CoA C-acetyltransferase: SCIP_0384.
Acetyl-CoA + Acetoacetyl-CoA => (S)-3-Hydroxy-3-methylglutaryl-CoA. (S)-3-Hydroxy-3-methylglutaryl-CoA + CoA <=> Acetyl-CoA + H2O + Acetoacetyl-CoA (R01978, EC 2.3.3.10). Catalysed by hydroxymethylglutaryl-CoA synthase: SCIP_0386.
L-Valine <=> 3-Methyl-2-oxobutanoic acid. L-Valine + 2-Oxoglutarate <=> 3-Methyl-2-oxobutanoic acid + L-Glutamate (R01214, EC 2.6.1.42). Catalysed by branched-chain amino acid aminotransferase: SCIP_0989.
L-Isoleucine <=> (S)-3-Methyl-2-oxopentanoic acid. L-Isoleucine + 2-Oxoglutarate <=> (S)-3-Methyl-2-oxopentanoic acid + L-Glutamate (R02199, EC 2.6.1.42). Catalysed by branched-chain amino acid aminotransferase: SCIP_0989.
